Peptidoglycan recycling in Halotalea alkalilenta

Class: Cell wall biogenesis. Proteins placed by automatic annotation (unreviewed entries).

Member: anhydro-N-acetylmuramic acid kinase (EC 2.7.1.170). Genes: anmK (A5892_15270, A0A172YHC5)
  1,6-anhydro-N-acetyl-beta-muramate + ATP + H2O = N-acetyl-D-muramate 6-phosphate + ADP + H(+) [RHEA:24952]
Member: UDP-N-acetylmuramate L-alanyl-gamma-D-glutamyl-meso-2,6-diaminoheptanedioate ligase (EC 6.3.2.45). Genes: mpl (A5892_10680, A0A172YF20)
  UDP-N-acetyl-alpha-D-muramate + L-alanyl-gamma-D-glutamyl-meso-2,6-diaminopimelate + ATP = UDP-N-acetyl-alpha-D-muramoyl-L-alanyl-gamma-D-glutamyl-meso-2,6-diaminopimelate + ADP + phosphate + H(+) [RHEA:29563]
Other members. Genes: nagZ (A5892_11055, A0A172YFE0)
